Organism: Beta vulgaris subsp. vulgaris
Source: SugarbeetCyc enzyme list, placed on PMN pathways by enzyme name (computationally predicted pathway/genome database)

Steps:
1. L-glutamine + 2-oxoglutarate + NADH + H+ => 2 L-glutamate + NAD+ (EC 1.4.1.14)
   enzyme: glutamate synthase, encoded by BV3_052140_KZES

Genes (1): BV3_052140_KZES

The pathway described above is: L-glutamate biosynthesis IV

Identifier: GLUGLNSYN-PWY
Synonyms: L-glutamate biosynthesis from L-glutamine
Pathway class: L-glutamate Biosynthesis
Part of: ammonia assimilation cycle I
Linked pathways: L-glutamine -> L-glutamine biosynthesis I
Evidence in the reference record: author statement, computational

Summary (from the reference record of this pathway):
Glutamate synthase (glutamine-oxoglutarate aminotransferase, GOGAT) is an important enzyme involved in ammonia (nitrogen) assimilation. Arabidopsis, like many other plants, has both NADH-dependent and Ferredoxin-dependent GOGAT (Fd-GOGAT). The ferredoxin-dependent GOGAT is the predominant form found in Arabidopsis (glutamate biosynthesis V).
